Cytoskeleton organisation > microtubular network > microtubule Tubulin heterodimer formation > Augmin gamma-Tubulin Ring Complex recruiting complex > component AUG4
Pisum sativum, MapMan bin assignment (PLAZA 5.0)

Identifier: 20.1.2.2.4
Parent bin: Cytoskeleton organisation > microtubular network > microtubule Tubulin heterodimer formation > Augmin gamma-Tubulin Ring Complex recruiting complex

Genes assigned to this bin (1):
- Psat5g178680
